L-isoleucine biosynthesis in Magnaporthiopsis poae ATCC 64411

Class: Amino-acid biosynthesis. Proteins placed by automatic annotation (unreviewed entries).

Sub-pathway: 2-oxobutanoate from L-threonine
Step 1 of 1: threonine ammonia-lyase (EC 4.3.1.19). Genes: MAPG_07638 (A0A0C4E573)
  L-threonine = 2-oxobutanoate + NH4(+) [RHEA:22108]

Sub-pathway: L-isoleucine from 2-oxobutanoate
Step 1 of 4: acetolactate synthase (EC 2.2.1.6). Genes: MAPG_04246 (A0A0C4DW72)
  2 pyruvate + H(+) = (2S)-2-acetolactate + CO2 [RHEA:25249]
Step 2 of 4: ketol-acid reductoisomerase (NADP(+)) (EC 1.1.1.86); ketol-acid reductoisomerase [NAD(P)(+)] (EC 1.1.1.383). Genes: MAPG_05451 (A0A0C4DZF1)
  (2R)-2,3-dihydroxy-3-methylbutanoate + NADP(+) = (2S)-2-acetolactate + NADPH + H(+) [RHEA:22068]
  (2R,3R)-2,3-dihydroxy-3-methylpentanoate + NADP(+) = (S)-2-ethyl-2-hydroxy-3-oxobutanoate + NADPH + H(+) [RHEA:13493]
Step 3 of 4: dihydroxy-acid dehydratase (EC 4.2.1.9). Genes: MAPG_04271 (A0A0C4DW97)
  (2R)-2,3-dihydroxy-3-methylbutanoate = 3-methyl-2-oxobutanoate + H2O [RHEA:24809]
  (2R,3R)-2,3-dihydroxy-3-methylpentanoate = (S)-3-methyl-2-oxopentanoate + H2O [RHEA:27694]

Not placed at a step:
Other members. Genes: MAPG_10828 (A0A0C4EDM3)
